L-cysteine biosynthesis in Aquariibacter albus

Class: Amino-acid biosynthesis. Proteins placed by automatic annotation (unreviewed entries).

Sub-pathway: L-cysteine from L-serine
Step 2 of 2: cysteine synthase (EC 2.5.1.47). Genes: cysM (H4F90_00675, A0A839HRP6)
  O-acetyl-L-serine + hydrogen sulfide = L-cysteine + acetate [RHEA:14829]
